A KEGG organism pathway
Organism: Sulfitobacter pontiacus (Prokaryotes > Bacteria > Alphaproteobacteria > Sulfitobacter)
Projected from a reference pathway through KEGG orthologs, so not all of it need apply to this organism.
Only part of this genome's gene assignments is listed here.

[Reaction sequence 1]
1. 5-Phospho-alpha-D-ribose 1-diphosphate + L-Glutamine => 5-Phosphoribosylamine. 5-Phosphoribosylamine + Diphosphate + L-Glutamate <=> L-Glutamine + 5-Phospho-alpha-D-ribose 1-diphosphate + H2O (R01072, EC 2.4.2.14). Catalysed by amidophosphoribosyltransferase: G6548_10990.
2. 5-Phosphoribosylamine => 5'-Phosphoribosylglycinamide. ATP + 5-Phosphoribosylamine + Glycine <=> ADP + Orthophosphate + 5'-Phosphoribosylglycinamide (R04144, EC 6.3.4.13). Catalysed by phosphoribosylamine---glycine ligase: purD (G6548_11845).
3. 5'-Phosphoribosylglycinamide => 5'-Phosphoribosyl-N-formylglycinamide. 10-Formyltetrahydrofolate + 5'-Phosphoribosylglycinamide <=> Tetrahydrofolate + 5'-Phosphoribosyl-N-formylglycinamide (R04325, EC 2.1.2.2). Catalysed by phosphoribosylglycinamide formyltransferase 1: G6548_10335.
4. 5'-Phosphoribosyl-N-formylglycinamide => 2-(Formamido)-N1-(5'-phosphoribosyl)acetamidine. ATP + 5'-Phosphoribosyl-N-formylglycinamide + L-Glutamine + H2O <=> ADP + Orthophosphate + 2-(Formamido)-N1-(5'-phosphoribosyl)acetamidine + L-Glutamate (R04463, EC 6.3.5.3). Catalysed by phosphoribosylformylglycinamidine synthase subunit PurS: purS (G6548_10290); phosphoribosylformylglycinamidine synthase subunit PurQ / glutaminase: purQ (G6548_10285); phosphoribosylformylglycinamidine synthase subunit PurL: purL (G6548_10920).
5. 2-(Formamido)-N1-(5'-phosphoribosyl)acetamidine => Aminoimidazole ribotide. ATP + 2-(Formamido)-N1-(5'-phosphoribosyl)acetamidine <=> ADP + Orthophosphate + Aminoimidazole ribotide (R04208, EC 6.3.3.1). Catalysed by phosphoribosylformylglycinamidine cyclo-ligase: G6548_10340.
6. Aminoimidazole ribotide => 5-Carboxyamino-1-(5-phospho-D-ribosyl)imidazole. ATP + Aminoimidazole ribotide + HCO3- <=> ADP + Orthophosphate + 5-Carboxyamino-1-(5-phospho-D-ribosyl)imidazole (R07404, EC 6.3.4.18). Catalysed by 5-(carboxyamino)imidazole ribonucleotide synthase: G6548_13155.
7. 5-Carboxyamino-1-(5-phospho-D-ribosyl)imidazole <=> 1-(5-Phospho-D-ribosyl)-5-amino-4-imidazolecarboxylate (R07405, EC 5.4.99.18). Catalysed by 5-(carboxyamino)imidazole ribonucleotide mutase: purE (G6548_13150).
8. 1-(5-Phospho-D-ribosyl)-5-amino-4-imidazolecarboxylate <=> 1-(5'-Phosphoribosyl)-5-amino-4-(N-succinocarboxamide)-imidazole. ATP + 1-(5-Phospho-D-ribosyl)-5-amino-4-imidazolecarboxylate + L-Aspartate <=> ADP + Orthophosphate + 1-(5'-Phosphoribosyl)-5-amino-4-(N-succinocarboxamide)-imidazole (R04591, EC 6.3.2.6). Catalysed by phosphoribosylaminoimidazole-succinocarboxamide synthase: G6548_10295, G6548_14410.
9. 1-(5'-Phosphoribosyl)-5-amino-4-(N-succinocarboxamide)-imidazole <=> 1-(5'-Phosphoribosyl)-5-amino-4-imidazolecarboxamide. 1-(5'-Phosphoribosyl)-5-amino-4-(N-succinocarboxamide)-imidazole <=> Fumarate + 1-(5'-Phosphoribosyl)-5-amino-4-imidazolecarboxamide (R04559, EC 4.3.2.2). Catalysed by adenylosuccinate lyase: G6548_11940.
10. 1-(5'-Phosphoribosyl)-5-amino-4-imidazolecarboxamide => 1-(5'-Phosphoribosyl)-5-formamido-4-imidazolecarboxamide. 10-Formyltetrahydrofolate + 1-(5'-Phosphoribosyl)-5-amino-4-imidazolecarboxamide <=> Tetrahydrofolate + 1-(5'-Phosphoribosyl)-5-formamido-4-imidazolecarboxamide (R04560, EC 2.1.2.3). Catalysed by phosphoribosylaminoimidazolecarboxamide formyltransferase / IMP cyclohydrolase: purH (G6548_00595).
11. 1-(5'-Phosphoribosyl)-5-formamido-4-imidazolecarboxamide <=> IMP. IMP + H2O <=> 1-(5'-Phosphoribosyl)-5-formamido-4-imidazolecarboxamide (R01127, EC 3.5.4.10). Catalysed by phosphoribosylaminoimidazolecarboxamide formyltransferase / IMP cyclohydrolase: purH.

[Reaction sequence 2 (genes listed for only part of it)]
1. AMP => IMP. Reaction R00181.
2. IMP => Inosine. IMP + H2O <=> Inosine + Orthophosphate (R01126, EC 3.1.3.5). Catalysed by 5'/3'-nucleotidase: surE (G6548_11005); 5'-nucleotidase / UDP-sugar diphosphatase: G6548_12885.
3. From the substrate of step 1: AMP => Adenosine. AMP + H2O <=> Adenosine + Orthophosphate (R00183, EC 3.1.3.5). Catalysed by 5'/3'-nucleotidase: surE; 5'-nucleotidase / UDP-sugar diphosphatase: G6548_12885.
4. Adenosine => Inosine. Adenosine + H2O <=> Inosine + Ammonia (R01560, EC 3.5.4.4). Catalysed by purine-nucleoside/S-methyl-5'-thioadenosine phosphorylase / adenosine deaminase: pgeF (G6548_13105).
5. Inosine <=> Hypoxanthine. Inosine + Orthophosphate <=> Hypoxanthine + alpha-D-Ribose 1-phosphate (R01863, EC 2.4.2.1). Catalysed by purine-nucleoside phosphorylase: deoD (G6548_04205); purine-nucleoside/S-methyl-5'-thioadenosine phosphorylase / adenosine deaminase: pgeF.
6. Hypoxanthine => Xanthine. Hypoxanthine + NAD+ + H2O <=> Xanthine + NADH + H+ (R01768, EC 1.17.1.4). Catalysed by xanthine dehydrogenase YagR molybdenum-binding subunit: G6548_05675; xanthine dehydrogenase YagS FAD-binding subunit: G6548_05680; xanthine dehydrogenase small subunit: xdhA (G6548_05845); xanthine dehydrogenase large subunit: xdhB (G6548_05840); xanthine dehydrogenase YagT iron-sulfur-binding subunit: G6548_05685.
7. Xanthine => Urate. Xanthine + NAD+ + H2O <=> Urate + NADH + H+ (R02103, EC 1.17.1.4). Catalysed by xanthine dehydrogenase YagR molybdenum-binding subunit: G6548_05675; xanthine dehydrogenase YagS FAD-binding subunit: G6548_05680; xanthine dehydrogenase small subunit: xdhA; xanthine dehydrogenase large subunit: xdhB; xanthine dehydrogenase YagT iron-sulfur-binding subunit: G6548_05685.

[Reaction sequence 3]
1. IMP => Xanthosine 5'-phosphate. IMP + NAD+ + H2O <=> Xanthosine 5'-phosphate + NADH + H+ (R01130, EC 1.1.1.205). Catalysed by IMP dehydrogenase: guaB (G6548_08770).
2. Xanthosine 5'-phosphate => GMP. ATP + Xanthosine 5'-phosphate + Ammonia <=> AMP + Diphosphate + GMP (R01230, EC 6.3.5.2). Catalysed by GMP synthase (glutamine-hydrolysing): guaA (G6548_09495). Alternatively: ATP + Xanthosine 5'-phosphate + L-Glutamine + H2O <=> AMP + Diphosphate + GMP + L-Glutamate (R01231, EC 6.3.5.2). Catalysed by GMP synthase (glutamine-hydrolysing): guaA.
3. GMP <=> GDP. ATP + GMP <=> ADP + GDP (R00332, EC 2.7.4.8). Catalysed by guanylate kinase: gmk (G6548_10045).
4. GDP <=> GTP. ATP + GDP <=> ADP + GTP (R00330, EC 2.7.4.6). Catalysed by nucleoside-diphosphate kinase: ndk (G6548_09760).

[Reaction sequence 4]
1. IMP => N6-(1,2-Dicarboxyethyl)-AMP. GTP + IMP + L-Aspartate <=> GDP + Orthophosphate + N6-(1,2-Dicarboxyethyl)-AMP (R01135, EC 6.3.4.4). Catalysed by adenylosuccinate synthase: G6548_07005.
2. N6-(1,2-Dicarboxyethyl)-AMP => AMP. N6-(1,2-Dicarboxyethyl)-AMP <=> Fumarate + AMP (R01083, EC 4.3.2.2). Catalysed by adenylosuccinate lyase: G6548_11940.
3. AMP <=> ADP. ATP + AMP <=> 2 ADP (R00127, EC 2.7.4.3). Catalysed by adenylate kinase: G6548_13850.
4. ADP <=> ATP. ATP + NDP <=> ADP + Nucleoside triphosphate (R00331, EC 2.7.4.6). Catalysed by nucleoside-diphosphate kinase: ndk.

[Reaction sequence 5]
1. GMP => Guanosine. GMP + H2O <=> Guanosine + Orthophosphate (R01227, EC 3.1.3.5). Catalysed by 5'/3'-nucleotidase: surE; 5'-nucleotidase / UDP-sugar diphosphatase: G6548_12885.
2. Guanosine <=> Guanine. Guanosine + Orthophosphate <=> Guanine + alpha-D-Ribose 1-phosphate (R02147, EC 2.4.2.1). Catalysed by purine-nucleoside phosphorylase: deoD; purine-nucleoside/S-methyl-5'-thioadenosine phosphorylase / adenosine deaminase: pgeF.
3. Guanine => Xanthine. Guanine + H2O <=> Xanthine + Ammonia (R01676, EC 3.5.4.3). Catalysed by guanine deaminase: guaD (G6548_06520).
4. Xanthine => Urate. Reaction R02103 (G6548_05675, G6548_05680, xdhA, xdhB, G6548_05685), as in step 7 of reaction sequence 2.

[Reaction sequence 6]
1. ADP => dADP. dADP + Thioredoxin disulfide + H2O <=> Thioredoxin + ADP (R02017, EC 1.17.4.1). Catalysed by ribonucleoside-diphosphate reductase alpha chain: G6548_05880, G6548_10750.
2. dADP <=> dATP. ATP + dADP <=> ADP + dATP (R01137, EC 2.7.4.6). Catalysed by nucleoside-diphosphate kinase: ndk.
3. New starting compound: GDP => dGDP. dGDP + Thioredoxin disulfide + H2O <=> GDP + Thioredoxin (R02019, EC 1.17.4.1). Catalysed by ribonucleoside-diphosphate reductase alpha chain: G6548_05880, G6548_10750.
4. dGDP <=> dGTP. ATP + dGDP <=> ADP + dGTP (R01857, EC 2.7.4.6). Catalysed by nucleoside-diphosphate kinase: ndk.
5. New starting compound: CDP => dCDP. dCDP + Thioredoxin disulfide + H2O <=> Thioredoxin + CDP (R02024, EC 1.17.4.1). Catalysed by ribonucleoside-diphosphate reductase alpha chain: G6548_05880, G6548_10750.
6. dCDP => dCTP. ATP + dCDP <=> ADP + dCTP (R02326, EC 2.7.4.6). Catalysed by nucleoside-diphosphate kinase: ndk.
7. New starting compound: UDP => dUDP. dUDP + Thioredoxin disulfide + H2O <=> Thioredoxin + UDP (R02018, EC 1.17.4.1). Catalysed by ribonucleoside-diphosphate reductase alpha chain: G6548_05880, G6548_10750.
8. dUDP => dUTP. ATP + dUDP <=> ADP + dUTP (R02331, EC 2.7.4.6). Catalysed by nucleoside-diphosphate kinase: ndk.

[Further reactions]
  5-Hydroxyisourate => 5-Hydroxy-2-oxo-4-ureido-2,5-dihydro-1H-imidazole-5-carboxylate. 5-Hydroxyisourate + H2O <=> 5-Hydroxy-2-oxo-4-ureido-2,5-dihydro-1H-imidazole-5-carboxylate (R06601, EC 3.5.2.17). Catalysed by 5-hydroxyisourate hydrolase: uraH (G6548_00560).
  (S)-Allantoin <=> Allantoate. (S)-Allantoin + H2O <=> Allantoate (R02425, EC 3.5.2.5). Catalysed by allantoinase: puuE (G6548_00555).
  D-Ribose 5-phosphate => 5-Phospho-alpha-D-ribose 1-diphosphate. ATP + D-Ribose 5-phosphate <=> AMP + 5-Phospho-alpha-D-ribose 1-diphosphate (R01049, EC 2.7.6.1). Catalysed by ribose-phosphate pyrophosphokinase: G6548_13245.
  1-(5'-Phosphoribosyl)-5-amino-4-imidazolecarboxamide <=> 5-Amino-4-imidazolecarboxyamide. 1-(5'-Phosphoribosyl)-5-amino-4-imidazolecarboxamide + Diphosphate <=> 5-Amino-4-imidazolecarboxyamide + 5-Phospho-alpha-D-ribose 1-diphosphate (R04378, EC 2.4.2.7). Catalysed by adenine phosphoribosyltransferase: G6548_12660.
  AMP => Adenine. AMP + H2O <=> Adenine + D-Ribose 5-phosphate (R00182, EC 3.2.2.4). Catalysed by AMP nucleosidase: G6548_02580.
  Adenine => Hypoxanthine. Adenine + H2O <=> Hypoxanthine + Ammonia (R01244, EC 3.5.4.2). Catalysed by adenine deaminase: ade (G6548_02585).
  Hypoxanthine => IMP. IMP + Diphosphate <=> Hypoxanthine + 5-Phospho-alpha-D-ribose 1-diphosphate (R01132, EC 2.4.2.8). Catalysed by hypoxanthine phosphoribosyltransferase: hpt (G6548_09525).
  Adenine <=> Deoxyadenosine. Deoxyadenosine + Orthophosphate <=> Adenine + 2-Deoxy-D-ribose 1-phosphate (R02557, EC 2.4.2.1). Catalysed by purine-nucleoside phosphorylase: deoD.
  dAMP <=> dADP. ATP + dAMP <=> ADP + dADP (R01547, EC 2.7.4.3). Catalysed by adenylate kinase: G6548_13850.
  dAMP <=> Deoxyadenosine. dAMP + H2O <=> Deoxyadenosine + Orthophosphate (R02088, EC 3.1.3.5, 3.1.3.89). Catalysed by 5'/3'-nucleotidase: surE; 5'-nucleotidase: G6548_01950; 5'-nucleotidase / UDP-sugar diphosphatase: G6548_12885.
  Deoxyinosine <=> Hypoxanthine. Deoxyinosine + Orthophosphate <=> Hypoxanthine + 2-Deoxy-D-ribose 1-phosphate (R02748, EC 2.4.2.1). Catalysed by purine-nucleoside phosphorylase: deoD.
  AMP <=> Adenine. AMP + Diphosphate <=> Adenine + 5-Phospho-alpha-D-ribose 1-diphosphate (R00190, EC 2.4.2.7). Catalysed by adenine phosphoribosyltransferase: G6548_12660.
  Adenosine <=> Adenine. Adenosine + Orthophosphate <=> Adenine + alpha-D-Ribose 1-phosphate (R01561, EC 2.4.2.1). Catalysed by purine-nucleoside phosphorylase: deoD; purine-nucleoside/S-methyl-5'-thioadenosine phosphorylase / adenosine deaminase: pgeF.
  Xanthine => Xanthosine 5'-phosphate. Xanthosine 5'-phosphate + Diphosphate <=> Xanthine + 5-Phospho-alpha-D-ribose 1-diphosphate (R02142, EC 2.4.2.22, 2.4.2.8). Catalysed by hypoxanthine phosphoribosyltransferase: hpt; xanthine phosphoribosyltransferase: gpt (G6548_10780).
  Xanthosine 5'-phosphate => Xanthosine. Xanthosine 5'-phosphate + H2O <=> Xanthosine + Orthophosphate (R02719, EC 3.1.3.5). Catalysed by 5'/3'-nucleotidase: surE; 5'-nucleotidase / UDP-sugar diphosphatase: G6548_12885.
  Xanthosine <=> Xanthine. Xanthosine + Orthophosphate <=> Xanthine + alpha-D-Ribose 1-phosphate (R02297, EC 2.4.2.1). Catalysed by purine-nucleoside phosphorylase: deoD.
  (S)-Ureidoglycine => (S)-Ureidoglycolate. (S)-Ureidoglycine + H2O <=> (S)-Ureidoglycolate + Ammonia (R05554, EC 3.5.3.26). Catalysed by (S)-ureidoglycine aminohydrolase: G6548_00550.
  (S)-Ureidoglycolate <=> Urea + Glyoxylate. (S)-Ureidoglycolate <=> Glyoxylate + Urea (R00776, EC 4.3.2.3). Catalysed by ureidoglycolate lyase: G6548_00545.
  Urea => HCO3- + Ammonia. Urea + 2 H2O <=> HCO3- + 2 Ammonia (R13420, EC 3.5.1.5). Catalysed by urease subunit alpha: ureC (G6548_03250); urease subunit beta: G6548_03255; urease subunit gamma: G6548_03265.
  ATP => AMP. ATP + H2O <=> AMP + Diphosphate (R00087, EC 3.6.1.9). Catalysed by nucleoside triphosphate diphosphatase: mazG (G6548_09665).
  Guanine => GMP. GMP + Diphosphate <=> Guanine + 5-Phospho-alpha-D-ribose 1-diphosphate (R01229, EC 2.4.2.22, 2.4.2.8). Catalysed by hypoxanthine phosphoribosyltransferase: hpt; xanthine phosphoribosyltransferase: gpt.
  dGTP => dGMP. dGTP + H2O <=> dGMP + Diphosphate (R01855, EC 3.6.1.-). Catalysed by XTP/dITP diphosphohydrolase: rdgB (G6548_02115).
  dGMP <=> Deoxyguanosine. dGMP + H2O <=> Deoxyguanosine + Orthophosphate (R01968, EC 3.1.3.5, 3.1.3.89). Catalysed by 5'/3'-nucleotidase: surE; 5'-nucleotidase: G6548_01950; 5'-nucleotidase / UDP-sugar diphosphatase: G6548_12885.
  dGMP <=> dGDP. ATP + dGMP <=> ADP + dGDP (R02090, EC 2.7.4.8). Catalysed by guanylate kinase: gmk.
  N6-Succino-2-amino-2'-deoxyadenylate => dZMP. N6-Succino-2-amino-2'-deoxyadenylate <=> dZMP + Fumarate (R12851, EC 4.3.2.2). Catalysed by adenylosuccinate lyase: G6548_11940.
  dZMP => dZDP. dZMP + ATP <=> dZDP + ADP (R12852, EC 2.7.4.8). Catalysed by guanylate kinase: gmk.
  dZDP => dZTP. dZDP + ATP <=> dZTP + ADP (R12853, EC 2.7.4.6). Catalysed by nucleoside-diphosphate kinase: ndk.
  Deoxyguanosine <=> Guanine. Deoxyguanosine + Orthophosphate <=> Guanine + 2-Deoxy-D-ribose 1-phosphate (R01969, EC 2.4.2.1). Catalysed by purine-nucleoside phosphorylase: deoD.
  dGTP => Deoxyguanosine. dGTP + H2O <=> Deoxyguanosine + Triphosphate (R01856, EC 3.1.5.1). Catalysed by dGTPase: G6548_10655.
  GTP => GMP. GTP + H2O <=> GMP + Diphosphate (R00426, EC 3.6.1.9). Catalysed by nucleoside triphosphate diphosphatase: mazG.
  GTP => Guanosine 3'-diphosphate 5'-triphosphate. ATP + GTP <=> AMP + Guanosine 3'-diphosphate 5'-triphosphate (R00429, EC 2.7.6.5). Catalysed by GTP diphosphokinase / guanosine-3',5'-bis(diphosphate) 3'-diphosphatase: G6548_14240.
  Guanosine 3'-diphosphate 5'-triphosphate <=> Guanosine 3',5'-bis(diphosphate). Guanosine 3'-diphosphate 5'-triphosphate + H2O <=> Guanosine 3',5'-bis(diphosphate) + Orthophosphate (R03409, EC 3.6.1.11, 3.6.1.40). Catalysed by exopolyphosphatase / guanosine-5'-triphosphate,3'-diphosphate pyrophosphatase: ppx (G6548_06680), G6548_08920.
  Guanosine 3',5'-bis(diphosphate) <=> GDP. Guanosine 3',5'-bis(diphosphate) + H2O <=> GDP + Diphosphate (R00336, EC 3.1.7.2). Catalysed by GTP diphosphokinase / guanosine-3',5'-bis(diphosphate) 3'-diphosphatase: G6548_14240.
  IDP <=> ITP. ATP + IDP <=> ADP + ITP (R00722, EC 2.7.4.6). Catalysed by nucleoside-diphosphate kinase: ndk.
  ITP => IMP. ITP + H2O <=> IMP + Diphosphate (R00720, EC 3.6.1.66). Catalysed by XTP/dITP diphosphohydrolase: rdgB; nucleoside triphosphate diphosphatase: mazG.
  ADP-ribose => D-Ribose 5-phosphate. ADP-ribose + H2O <=> AMP + D-Ribose 5-phosphate (R01054, EC 3.6.1.13, 3.6.1.-). Catalysed by ADP-ribose diphosphatase: G6548_10170.
  alpha-D-Ribose 1-phosphate <=> D-Ribose 5-phosphate (R01057, EC 5.4.2.2, 5.4.2.7). Catalysed by phosphopentomutase: G6548_13000; phosphomannomutase / phosphoglucomutase: G6548_14605.
  XTP => Xanthosine 5'-phosphate. XTP + H2O <=> Xanthosine 5'-phosphate + Diphosphate (R02720, EC 3.6.1.66). Catalysed by XTP/dITP diphosphohydrolase: rdgB.
  dIDP <=> dITP. ATP + dIDP <=> ADP + dITP (R03530, EC 2.7.4.6). Catalysed by nucleoside-diphosphate kinase: ndk.
  dITP => 2'-Deoxyinosine 5'-phosphate. dITP + H2O <=> 2'-Deoxyinosine 5'-phosphate + Diphosphate (R03531, EC 3.6.1.66). Catalysed by XTP/dITP diphosphohydrolase: rdgB.
  2',3'-Cyclic AMP => 3'-AMP. 2',3'-Cyclic AMP + H2O <=> 3'-AMP (R03537, EC 3.1.4.16). Catalysed by 2',3'-cyclic-nucleotide 2'-phosphodiesterase: G6548_06535.
  3'-AMP => Adenosine. 3'-AMP + H2O <=> Adenosine + Orthophosphate (R01562, EC 3.1.3.6). Catalysed by 5'/3'-nucleotidase: surE.
  2',3'-Cyclic GMP => Guanosine 3'-phosphate. 2',3'-Cyclic GMP + H2O <=> Guanosine 3'-phosphate (R05135, EC 3.1.4.16). Catalysed by 2',3'-cyclic-nucleotide 2'-phosphodiesterase: G6548_06535.
  Guanosine 3'-phosphate => Guanosine. Guanosine 3'-phosphate + H2O <=> Guanosine + Orthophosphate (R02148, EC 3.1.3.6). Catalysed by 5'/3'-nucleotidase: surE.
  Sulfate => Adenylyl sulfate. ATP + Sulfate <=> Diphosphate + Adenylyl sulfate (R00529, EC 2.7.7.4). Catalysed by sulfate adenylyltransferase: G6548_13130, G6548_17100.

The pathway described above: Purine metabolism - Sulfitobacter pontiacus
KEGG pathway spot00230
Class: Metabolism > Nucleotide metabolism

[Modules complete in this genome]
  De novo purine biosynthesis, PRPP + glutamine => IMP (M00048)
  Adenine ribonucleotide biosynthesis, IMP => ADP,ATP (M00049)
  Guanine ribonucleotide biosynthesis, IMP => GDP,GTP (M00050)
  PRPP biosynthesis, ribose-5P => PRPP (M00005)
  Guanine ribonucleotide degradation, GMP => Urate (M00959)
  Adenine ribonucleotide degradation, AMP => Urate (M00958)
